# Methane metabolism - Pseudomonas tructae
KEGG pathway ptk00680
Organism: Pseudomonas tructae (Prokaryotes > Bacteria > other Gammaproteobacteria > Pseudomonas)
Genes are placed on KEGG's reference pathway by orthology. The organism may not use every step.
Class: Metabolism > Energy metabolism

Methane is metabolized principally by methanotrophs and methanogens in the global carbon cycle. Methanotrophs consume methane as the only source of carbon, while methanogens produce methane as a metabolic byproduct. Methylotrophs, which are microorganisms that can obtain energy for growth by oxidizing one-carbon compounds, such as methanol and methane, are situated between methanotrophs and methanogens. Methanogens can obtain energy for growth by converting a limited number of substrates to methane under anaerobic conditions. Three types of methanogenic pathways are known: CO2 to methane, methanol to methane, and acetate to methane. Methanogens use 2-mercaptoethanesulfonate (CoM; coenzyme M) as the terminal methyl carrier in methanogenesis and have four enzymes for CoM biosynthesis. Coenzyme B-Coenzyme M heterodisulfide reductase (Hdr), requiring for the final reaction steps of methanogenic pathway, is divided into two types: cytoplasmic HdrABC in most methanogens and membrane-bound HdrED in Methanosarcina species. In methanotrophs and methyltrophs methane is oxidized to form formaldehyde, which is at the diverging point for further oxidation to CO2 for energy source and assimilation for biosynthesis. There are three pathways that convert formaldehyde to C2 or C3 compounds: serine pathway, ribulose monophosphate pathway, and xylulose monophosphate pathway. The first two pathways are found in prokaryotes and the third is found in yeast. As a special case of methylotrophs, various amines can be used as carbon sources in trimethylamine metabolism.

[Serine biosynthesis, glycerate-3P => serine (module M00020, complete in this genome)]
1. 3-Phospho-D-glycerate => 3-Phosphonooxypyruvate. 3-Phospho-D-glycerate + NAD+ <=> 3-Phosphonooxypyruvate + NADH + H+ (R01513, EC 1.1.1.95). Catalysed by D-3-phosphoglycerate dehydrogenase / 2-oxoglutarate reductase: EXN22_02555.
2. 3-Phosphonooxypyruvate => O-Phospho-L-serine. O-Phospho-L-serine + 2-Oxoglutarate <=> 3-Phosphonooxypyruvate + L-Glutamate (R04173, EC 2.6.1.52). Catalysed by phosphoserine aminotransferase: serC (EXN22_20440).
3. O-Phospho-L-serine => L-Serine. O-Phospho-L-serine + H2O <=> L-Serine + Orthophosphate (R00582, EC 3.1.3.3). Catalysed by phosphoserine phosphatase: serB (EXN22_03920); phosphoserine / homoserine phosphotransferase: thrH (EXN22_18440).

[Formaldehyde assimilation, serine pathway (module M00346, partly present)]
1. Glycine => L-Serine. 5,10-Methylenetetrahydrofolate + Glycine + H2O <=> Tetrahydrofolate + L-Serine (R00945, EC 2.1.2.1). Catalysed by glycine hydroxymethyltransferase: EXN22_25650, EXN22_05140.
2. L-Serine => Hydroxypyruvate. Reaction R00588. No gene is listed for this step.
3. Hydroxypyruvate => D-Glycerate. D-Glycerate + NAD+ <=> Hydroxypyruvate + NADH + H+ (R01388, EC 1.1.1.29). Catalysed by glycerate dehydrogenase: EXN22_05530.
4. D-Glycerate => 2-Phospho-D-glycerate. D-Glycerate + ATP <=> 2-Phospho-D-glycerate + ADP (R08572, EC 2.7.1.165). Catalysed by glycerate 2-kinase: EXN22_09525.
5. 2-Phospho-D-glycerate <=> Phosphoenolpyruvate. 2-Phospho-D-glycerate <=> Phosphoenolpyruvate + H2O (R00658, EC 4.2.1.11). Catalysed by enolase 1/2/3: EXN22_07510.
6. Phosphoenolpyruvate => Oxaloacetate. Orthophosphate + Oxaloacetate <=> H2O + Phosphoenolpyruvate + CO2 (R00345, EC 4.1.1.31). Catalysed by phosphoenolpyruvate carboxylase: EXN22_07255.
7. Oxaloacetate => (S)-Malate. (S)-Malate + NAD+ <=> Oxaloacetate + NADH + H+ (R00342, EC 1.1.1.37). Catalysed by malate dehydrogenase: EXN22_13150.
8. (S)-Malate => L-Malyl-CoA. Reaction R01256. No gene is listed for this step.
9. L-Malyl-CoA => Glyoxylate. Reaction R00473. No gene is listed for this step.
10. Glyoxylate => Glycine. Reaction R00588. No gene is listed for this step.

[Formaldehyde assimilation, xylulose monophosphate pathway (module M00344, partly present)]
1. Formaldehyde => Glycerone. Reaction R01440. No gene is listed for this step.
2. Glycerone => Glycerone phosphate. Reaction R01011. No gene is listed for this step.
3. Glycerone phosphate <=> D-Fructose 1,6-bisphosphate. D-Fructose 1,6-bisphosphate <=> Glycerone phosphate + D-Glyceraldehyde 3-phosphate (R01068, EC 4.1.2.13). Catalysed by fructose-bisphosphate aldolase, class II: fba (EXN22_03685).
4. D-Fructose 1,6-bisphosphate => D-Fructose 6-phosphate. D-Fructose 1,6-bisphosphate + H2O <=> D-Fructose 6-phosphate + Orthophosphate (R00762, EC 3.1.3.11). Catalysed by fructose-1,6-bisphosphatase I: EXN22_03280.

[Further reactions]
  Acetyl phosphate <=> Acetyl-CoA. Acetyl-CoA + Orthophosphate <=> CoA + Acetyl phosphate (R00230, EC 2.3.1.8). Catalysed by phosphate acetyltransferase: EXN22_05615.
  Acetate <=> Acetyl-CoA. ATP + Acetate + CoA <=> AMP + Diphosphate + Acetyl-CoA (R00235, EC 6.2.1.1). Catalysed by acetyl-CoA synthetase: acs (EXN22_08855), EXN22_10445, acs (EXN22_23775).
  (2R)-3-Sulfolactate => 3-Sulfopyruvate. (2R)-3-Sulfolactate + NAD+ <=> 3-Sulfopyruvate + NADH + H+ (R07136, EC 1.1.1.37). Catalysed by malate dehydrogenase: EXN22_13150.
  L-Serine => 5,10-Methylenetetrahydromethanopterin. L-Serine + 5,6,7,8-Tetrahydromethanopterin <=> 5,10-Methylenetetrahydromethanopterin + Glycine + H2O (R09099, EC 2.1.2.1). Catalysed by glycine hydroxymethyltransferase: EXN22_25650, EXN22_05140.
  2-Phospho-D-glycerate <=> 3-Phospho-D-glycerate (R01518, EC 5.4.2.12). Catalysed by 2,3-bisphosphoglycerate-independent phosphoglycerate mutase: EXN22_03210.
  Formate => CO2. Formate + NAD+ <=> H+ + CO2 + NADH (R00519, EC 1.17.1.9). Catalysed by formate dehydrogenase major subunit: fdnG (EXN22_24680), fdnG (EXN22_17290); formate dehydrogenase iron-sulfur subunit: fdxH (EXN22_24675), fdxH (EXN22_17295); formate dehydrogenase subunit gamma: EXN22_24670, EXN22_17300.
  Pyruvate => Phosphoenolpyruvate. ATP + Pyruvate + H2O <=> AMP + Phosphoenolpyruvate + Orthophosphate (R00199, EC 2.7.9.2). Catalysed by pyruvate, water dikinase: EXN22_19350.
  Coenzyme F420 => Reduced coenzyme F420. Coenzyme F420 + Hydrogen <=> Reduced coenzyme F420 (R03025, EC 1.12.98.1). Catalysed by coenzyme F420 hydrogenase subunit beta: EXN22_14375.
  Formaldehyde => Formate. Formaldehyde + NAD+ + H2O <=> Formate + NADH + H+ (R00604, EC 1.2.1.46). Catalysed by glutathione-independent formaldehyde dehydrogenase: fdhA (EXN22_25620).
  S-(Hydroxymethyl)glutathione => S-Formylglutathione. S-(Hydroxymethyl)glutathione + NAD+ <=> S-Formylglutathione + NADH + H+ (R06983, EC 1.1.1.284). Catalysed by S-(hydroxymethyl)glutathione dehydrogenase / alcohol dehydrogenase: EXN22_07535.
  S-Formylglutathione => Formate. S-Formylglutathione + H2O <=> Formate + Glutathione (R00527, EC 3.1.2.12). Catalysed by S-formylglutathione hydrolase: fghA (EXN22_07540).

[Compounds on the reference map, across all species]
CO2; Pyruvate; Acetyl-CoA; Acetate; Oxaloacetate; Glycine; Glyoxylate; Formate; L-Serine; Formaldehyde; Phosphoenolpyruvate; L-Tyrosine; D-Fructose 6-phosphate; Tetrahydrofolate; Glycerone phosphate; D-Glyceraldehyde 3-phosphate; Methanol; 5,10-Methylenetetrahydrofolate; (S)-Malate; Hydroxypyruvate; Glycerone; 3-Phospho-D-glycerate; D-Ribulose 5-phosphate; Methylamine; Acetyl phosphate; D-Xylulose 5-phosphate; CO; D-Glycerate; 2-Oxoadipate; D-Fructose 1,6-bisphosphate; Tyramine; Dimethylamine; Trimethylamine; Sulfoacetaldehyde; 2-Phospho-D-glycerate; Methanofuran; Coenzyme F420; Formylmethanofuran; O-Phospho-L-serine; S-Formylglutathione; N-Methyl-L-glutamate; Reduced coenzyme F420; Trimethylamine N-oxide; 5,6,7,8-Tetrahydromethanopterin; 5-Formyl-5,6,7,8-tetrahydromethanopterin; Methane; 3-Phosphonooxypyruvate; Coenzyme M; 2-(Methylthio)ethanesulfonate; 5,10-Methenyltetrahydromethanopterin; L-Malyl-CoA; 5,10-Methylenetetrahydromethanopterin; 5-Methyl-5,6,7,8-tetrahydromethanopterin; Coenzyme B; 5-Amino-6-(1-D-ribitylamino)uracil; Coenzyme M 7-mercaptoheptanoylthreonine-phosphate heterodisulfide; 3-Sulfopyruvate; D-arabino-Hex-3-ulose 6-phosphate; (2R)-O-Phospho-3-sulfolactate; (2R)-3-Sulfolactate; S-(Hydroxymethyl)glutathione; (R)-(Homo)2-citrate; 2-Oxopimelate; 2-Oxosuberate; 7-Oxoheptanoic acid; 7-Mercaptoheptanoic acid; 7-Mercaptoheptanoylthreonine; (-)-threo-Iso(homo)2-citrate; (R)-(Homo)3-citrate; (-)-threo-Iso(homo)3-citrate; 5-Methyl-H4SPT; Tetrahydrosarcinapterin; Coenzyme F420-3; Coenzyme F420-1; Coenzyme F420-0; 7,8-Didemethyl-8-hydroxy-5-deazariboflavin; (2S)-Lactyl-2-diphospho-5'-guanosine; (2S)-2-Phospholactate; cis-(Homo)2-aconitate; cis-(Homo)3-aconitate; gamma-Glutamyltyramine; (5-Formylfuran-3-yl)methyl phosphate; [5-(Aminomethyl)furan-3-yl]methyl phosphate; [5-(Aminomethyl)furan-3-yl]methyl diphosphate; (4-{4-[2-(gamma-L-Glutamylamino)ethyl]phenoxymethyl}furan-2-yl)methanamine; 5-Amino-5-(4-hydroxybenzyl)-6-(D-ribitylimino)-5,6-dihydrouracil; Dehydro coenzyme F420-0; Enolpyruvoyl-2-diphospho-5'-guanosine

[Modules complete in this genome]
  Serine biosynthesis, glycerate-3P => serine (M00020)

[Related pathways]
  Glycolysis / Gluconeogenesis; Pentose phosphate pathway; Glycine, serine and threonine metabolism; Lysine biosynthesis; Glyoxylate and dicarboxylate metabolism; Other carbon fixation pathways; Riboflavin metabolism; Folate biosynthesis; Nitrogen metabolism; Sulfur metabolism
